MapMan bin: Chromatin organisation > post-translational histone modification > histone lysine methylation > COMPASS histone trimethylation complex > component ASH2
Species: Malus domestica
Database: MapMan bin assignment (PLAZA 5.0)
Identifier: 12.3.3.1.1
Parent bin: Chromatin organisation > post-translational histone modification > histone lysine methylation > COMPASS histone trimethylation complex

Genes assigned to this bin (2):
- MD03G1172400
- MD11G1190300
